Pathway: Fatty acid biosynthesis - Flammeovirga kamogawensis
KEGG pathway fka00061
Organism: Flammeovirga kamogawensis (Prokaryotes > Bacteria > Bacteroidota > Flammeovirga)
Derived from the reference map by orthology, which does not show that the pathway is active here.
Class: Metabolism > Lipid metabolism

[Fatty acid biosynthesis, elongation (module M00083, complete in this genome)]
1) Acetyl-[acyl-carrier protein] + Malonyl-[acyl-carrier protein] => Acetoacetyl-[acp]. Acetyl-[acyl-carrier protein] + Malonyl-[acyl-carrier protein] <=> Acetoacetyl-[acp] + CO2 + Acyl-carrier protein (R04355, EC 2.3.1.179). Catalysed by 3-oxoacyl-[acyl-carrier-protein] synthase II: fabF (KM029_16445).
2) Acetoacetyl-[acp] <=> (3R)-3-Hydroxybutanoyl-[acyl-carrier protein]. (3R)-3-Hydroxybutanoyl-[acyl-carrier protein] + NADP+ <=> Acetoacetyl-[acp] + NADPH + H+ (R04533, EC 1.1.1.100). Catalysed by 3-oxoacyl-[acyl-carrier protein] reductase: KM029_06600, KM029_07135, fabG (KM029_09570), KM029_18345, KM029_25610.
3) (3R)-3-Hydroxybutanoyl-[acyl-carrier protein] <=> But-2-enoyl-[acyl-carrier protein]. (3R)-3-Hydroxybutanoyl-[acyl-carrier protein] <=> But-2-enoyl-[acyl-carrier protein] + H2O (R04428, EC 4.2.1.59). Catalysed by UDP-3-O-[3-hydroxymyristoyl] N-acetylglucosamine deacetylase / 3-hydroxyacyl-[acyl-carrier-protein] dehydratase: KM029_15240.
4) But-2-enoyl-[acyl-carrier protein] <=> Butyryl-[acp]. Butyryl-[acp] + NAD+ <=> But-2-enoyl-[acyl-carrier protein] + NADH + H+ (R04429, EC 1.3.1.9). Catalysed by enoyl-[acyl-carrier protein] reductase / trans-2-enoyl-CoA reductase (NAD+): KM029_09335; enoyl-[acyl-carrier protein] reductase II: KM029_01885.
5) Butyryl-[acp] + Malonyl-[acyl-carrier protein] => 3-Oxohexanoyl-[acp]. Butyryl-[acp] + Malonyl-[acyl-carrier protein] <=> 3-Oxohexanoyl-[acp] + CO2 + Acyl-carrier protein (R04952, EC 2.3.1.179). Catalysed by 3-oxoacyl-[acyl-carrier-protein] synthase II: fabF.
6) 3-Oxohexanoyl-[acp] <=> (3R)-3-Hydroxyhexanoyl-[acyl-carrier protein]. (3R)-3-Hydroxyhexanoyl-[acyl-carrier protein] + NADP+ <=> 3-Oxohexanoyl-[acp] + NADPH + H+ (R04953, EC 1.1.1.100). Catalysed by 3-oxoacyl-[acyl-carrier protein] reductase: KM029_06600, KM029_07135, fabG, KM029_18345, KM029_25610.
7) (3R)-3-Hydroxyhexanoyl-[acyl-carrier protein] <=> trans-Hex-2-enoyl-[acp]. (3R)-3-Hydroxyhexanoyl-[acyl-carrier protein] <=> trans-Hex-2-enoyl-[acp] + H2O (R04954, EC 4.2.1.59). Catalysed by UDP-3-O-[3-hydroxymyristoyl] N-acetylglucosamine deacetylase / 3-hydroxyacyl-[acyl-carrier-protein] dehydratase: KM029_15240.
8) trans-Hex-2-enoyl-[acp] <=> Hexanoyl-[acp]. Hexanoyl-[acp] + NAD+ <=> trans-Hex-2-enoyl-[acp] + NADH + H+ (R04955, EC 1.3.1.9). Catalysed by enoyl-[acyl-carrier protein] reductase / trans-2-enoyl-CoA reductase (NAD+): KM029_09335; enoyl-[acyl-carrier protein] reductase II: KM029_01885.
9) Hexanoyl-[acp] + Malonyl-[acyl-carrier protein] => 3-Oxooctanoyl-[acp]. Hexanoyl-[acp] + Malonyl-[acyl-carrier protein] <=> 3-Oxooctanoyl-[acp] + CO2 + Acyl-carrier protein (R04957, EC 2.3.1.179). Catalysed by 3-oxoacyl-[acyl-carrier-protein] synthase II: fabF.
10) 3-Oxooctanoyl-[acp] <=> (3R)-3-Hydroxyoctanoyl-[acyl-carrier protein]. (3R)-3-Hydroxyoctanoyl-[acyl-carrier protein] + NADP+ <=> 3-Oxooctanoyl-[acp] + NADPH + H+ (R04536, EC 1.1.1.100). Catalysed by 3-oxoacyl-[acyl-carrier protein] reductase: KM029_06600, KM029_07135, fabG, KM029_18345, KM029_25610.
11) (3R)-3-Hydroxyoctanoyl-[acyl-carrier protein] <=> trans-Oct-2-enoyl-[acp]. (3R)-3-Hydroxyoctanoyl-[acyl-carrier protein] <=> trans-Oct-2-enoyl-[acp] + H2O (R04537, EC 4.2.1.59). Catalysed by UDP-3-O-[3-hydroxymyristoyl] N-acetylglucosamine deacetylase / 3-hydroxyacyl-[acyl-carrier-protein] dehydratase: KM029_15240.
12) trans-Oct-2-enoyl-[acp] <=> Octanoyl-[acp]. Octanoyl-[acp] + NAD+ <=> trans-Oct-2-enoyl-[acp] + NADH + H+ (R04958, EC 1.3.1.9). Catalysed by enoyl-[acyl-carrier protein] reductase / trans-2-enoyl-CoA reductase (NAD+): KM029_09335; enoyl-[acyl-carrier protein] reductase II: KM029_01885.
13) Octanoyl-[acp] + Malonyl-[acyl-carrier protein] => 3-Oxodecanoyl-[acp]. Octanoyl-[acp] + Malonyl-[acyl-carrier protein] <=> 3-Oxodecanoyl-[acp] + CO2 + Acyl-carrier protein (R04960, EC 2.3.1.179). Catalysed by 3-oxoacyl-[acyl-carrier-protein] synthase II: fabF.
14) 3-Oxodecanoyl-[acp] <=> (3R)-3-Hydroxydecanoyl-[acyl-carrier protein]. (3R)-3-Hydroxydecanoyl-[acyl-carrier protein] + NADP+ <=> 3-Oxodecanoyl-[acp] + NADPH (R04534, EC 1.1.1.100). Catalysed by 3-oxoacyl-[acyl-carrier protein] reductase: KM029_06600, KM029_07135, fabG, KM029_18345, KM029_25610.
15) (3R)-3-Hydroxydecanoyl-[acyl-carrier protein] <=> trans-Dec-2-enoyl-[acp]. (3R)-3-Hydroxydecanoyl-[acyl-carrier protein] <=> trans-Dec-2-enoyl-[acp] + H2O (R04535, EC 4.2.1.59). Catalysed by UDP-3-O-[3-hydroxymyristoyl] N-acetylglucosamine deacetylase / 3-hydroxyacyl-[acyl-carrier-protein] dehydratase: KM029_15240.
16) trans-Dec-2-enoyl-[acp] <=> Decanoyl-[acp]. Decanoyl-[acp] + NAD+ <=> trans-Dec-2-enoyl-[acp] + NADH + H+ (R04961, EC 1.3.1.9). Catalysed by enoyl-[acyl-carrier protein] reductase / trans-2-enoyl-CoA reductase (NAD+): KM029_09335; enoyl-[acyl-carrier protein] reductase II: KM029_01885.
17) Decanoyl-[acp] + Malonyl-[acyl-carrier protein] => 3-Oxododecanoyl-[acp]. Decanoyl-[acp] + Malonyl-[acyl-carrier protein] <=> 3-Oxododecanoyl-[acp] + CO2 + Acyl-carrier protein (R04963, EC 2.3.1.179). Catalysed by 3-oxoacyl-[acyl-carrier-protein] synthase II: fabF.
18) 3-Oxododecanoyl-[acp] <=> (3R)-3-Hydroxydodecanoyl-[acyl-carrier protein]. (3R)-3-Hydroxydodecanoyl-[acyl-carrier protein] + NADP+ <=> 3-Oxododecanoyl-[acp] + NADPH + H+ (R04964, EC 1.1.1.100). Catalysed by 3-oxoacyl-[acyl-carrier protein] reductase: KM029_06600, KM029_07135, fabG, KM029_18345, KM029_25610.
19) (3R)-3-Hydroxydodecanoyl-[acyl-carrier protein] <=> trans-Dodec-2-enoyl-[acp]. (3R)-3-Hydroxydodecanoyl-[acyl-carrier protein] <=> trans-Dodec-2-enoyl-[acp] + H2O (R04965, EC 4.2.1.59). Catalysed by UDP-3-O-[3-hydroxymyristoyl] N-acetylglucosamine deacetylase / 3-hydroxyacyl-[acyl-carrier-protein] dehydratase: KM029_15240.
20) trans-Dodec-2-enoyl-[acp] <=> Dodecanoyl-[acyl-carrier protein]. Dodecanoyl-[acyl-carrier protein] + NAD+ <=> trans-Dodec-2-enoyl-[acp] + NADH + H+ (R04724, EC 1.3.1.9). Catalysed by enoyl-[acyl-carrier protein] reductase / trans-2-enoyl-CoA reductase (NAD+): KM029_09335; enoyl-[acyl-carrier protein] reductase II: KM029_01885.
21) Dodecanoyl-[acyl-carrier protein] + Malonyl-[acyl-carrier protein] => 3-Oxotetradecanoyl-[acp]. Dodecanoyl-[acyl-carrier protein] + Malonyl-[acyl-carrier protein] <=> 3-Oxotetradecanoyl-[acp] + CO2 + Acyl-carrier protein (R04726, EC 2.3.1.179). Catalysed by 3-oxoacyl-[acyl-carrier-protein] synthase II: fabF.
22) 3-Oxotetradecanoyl-[acp] <=> (3R)-3-Hydroxytetradecanoyl-[acyl-carrier protein]. (3R)-3-Hydroxytetradecanoyl-[acyl-carrier protein] + NADP+ <=> 3-Oxotetradecanoyl-[acp] + NADPH + H+ (R04566, EC 1.1.1.100). Catalysed by 3-oxoacyl-[acyl-carrier protein] reductase: KM029_06600, KM029_07135, fabG, KM029_18345, KM029_25610.
23) (3R)-3-Hydroxytetradecanoyl-[acyl-carrier protein] <=> trans-Tetradec-2-enoyl-[acp]. (3R)-3-Hydroxytetradecanoyl-[acyl-carrier protein] <=> trans-Tetradec-2-enoyl-[acp] + H2O (R04568, EC 4.2.1.59). Catalysed by UDP-3-O-[3-hydroxymyristoyl] N-acetylglucosamine deacetylase / 3-hydroxyacyl-[acyl-carrier-protein] dehydratase: KM029_15240.
24) trans-Tetradec-2-enoyl-[acp] <=> Tetradecanoyl-[acp]. Tetradecanoyl-[acp] + NAD+ <=> trans-Tetradec-2-enoyl-[acp] + NADH + H+ (R04966, EC 1.3.1.9). Catalysed by enoyl-[acyl-carrier protein] reductase / trans-2-enoyl-CoA reductase (NAD+): KM029_09335; enoyl-[acyl-carrier protein] reductase II: KM029_01885.
25) Tetradecanoyl-[acp] + Malonyl-[acyl-carrier protein] => 3-Oxohexadecanoyl-[acp]. Tetradecanoyl-[acp] + Malonyl-[acyl-carrier protein] <=> 3-Oxohexadecanoyl-[acp] + CO2 + Acyl-carrier protein (R04968, EC 2.3.1.179). Catalysed by 3-oxoacyl-[acyl-carrier-protein] synthase II: fabF.
26) 3-Oxohexadecanoyl-[acp] <=> (3R)-3-Hydroxypalmitoyl-[acyl-carrier protein]. (3R)-3-Hydroxypalmitoyl-[acyl-carrier protein] + NADP+ <=> 3-Oxohexadecanoyl-[acp] + NADPH + H+ (R04543, EC 1.1.1.100). Catalysed by 3-oxoacyl-[acyl-carrier protein] reductase: KM029_06600, KM029_07135, fabG, KM029_18345, KM029_25610.
27) (3R)-3-Hydroxypalmitoyl-[acyl-carrier protein] <=> trans-Hexadec-2-enoyl-[acp]. (3R)-3-Hydroxypalmitoyl-[acyl-carrier protein] <=> trans-Hexadec-2-enoyl-[acp] + H2O (R04544, EC 4.2.1.59). Catalysed by UDP-3-O-[3-hydroxymyristoyl] N-acetylglucosamine deacetylase / 3-hydroxyacyl-[acyl-carrier-protein] dehydratase: KM029_15240.
28) trans-Hexadec-2-enoyl-[acp] <=> Hexadecanoyl-[acp]. Hexadecanoyl-[acp] + NAD+ <=> trans-Hexadec-2-enoyl-[acp] + NADH + H+ (R04969, EC 1.3.1.9). Catalysed by enoyl-[acyl-carrier protein] reductase / trans-2-enoyl-CoA reductase (NAD+): KM029_09335; enoyl-[acyl-carrier protein] reductase II: KM029_01885.

[Fatty acid biosynthesis, initiation (module M00082, complete in this genome)]
1) Acetyl-CoA <=> Malonyl-CoA. ATP + Acetyl-CoA + HCO3- <=> ADP + Orthophosphate + Malonyl-CoA (R00742, EC 6.4.1.2). Catalysed by acetyl-CoA carboxylase, biotin carboxylase subunit: accC (KM029_03520), KM029_17240; acetyl-CoA carboxylase carboxyl transferase subunit alpha: KM029_10190; acetyl-CoA carboxylase carboxyl transferase subunit beta: accD (KM029_08185); acetyl-CoA carboxylase biotin carboxyl carrier protein: accB (KM029_03525).
2) Malonyl-CoA => Malonyl-[acyl-carrier protein]. Malonyl-CoA + Acyl-carrier protein <=> CoA + Malonyl-[acyl-carrier protein] (R01626, EC 2.3.1.39). Catalysed by [acyl-carrier-protein] S-malonyltransferase: fabD (KM029_14360).
3) From the substrate of step 1: Acetyl-CoA => Acetyl-[acyl-carrier protein]. Reaction R01624. No gene is listed for this step.
4) Acetyl-[acyl-carrier protein] + Malonyl-[acyl-carrier protein] => Acetoacetyl-[acp]. Reaction R04355 (fabF), as in step 1 of module M00083.
  Alternative to steps 3-4: Acetyl-CoA + Malonyl-[acyl-carrier protein] => Acetoacetyl-[acp]. Acetyl-CoA + Malonyl-[acyl-carrier protein] <=> Acetoacetyl-[acp] + CoA + CO2 (R10707, EC 2.3.1.180). Catalysed by 3-oxoacyl-[acyl-carrier-protein] synthase III: KM029_03535, KM029_05620, KM029_06175, KM029_25300.

[Further reactions]
  Hexadecanoic acid => Palmitoyl-CoA. ATP + Hexadecanoic acid + CoA <=> AMP + Palmitoyl-CoA + Diphosphate (R01280, EC 6.2.1.3). Catalysed by long-chain-fatty-acid---CoA ligase: KM029_06300, KM029_07110, KM029_08840, KM029_11765, KM029_24450.
  Acyl-[acyl-carrier protein] + Malonyl-[acyl-carrier protein] => 3-Oxoacyl-[acyl-carrier protein]. Acyl-[acyl-carrier protein] + Malonyl-[acyl-carrier protein] <=> 3-Oxoacyl-[acyl-carrier protein] + CO2 + Acyl-carrier protein (R02768, EC 2.3.1.179). Catalysed by 3-oxoacyl-[acyl-carrier-protein] synthase II: fabF.
  3-Oxoacyl-[acyl-carrier protein] <=> (3R)-3-Hydroxyacyl-[acyl-carrier protein]. (3R)-3-Hydroxyacyl-[acyl-carrier protein] + NADP+ <=> 3-Oxoacyl-[acyl-carrier protein] + NADPH + H+ (R02767, EC 1.1.1.100). Catalysed by 3-oxoacyl-[acyl-carrier protein] reductase: KM029_06600, KM029_07135, fabG, KM029_18345, KM029_25610.
  (3R)-3-Hydroxyacyl-[acyl-carrier protein] <=> trans-2,3-Dehydroacyl-[acyl-carrier protein]. (3R)-3-Hydroxyacyl-[acyl-carrier protein] <=> trans-2,3-Dehydroacyl-[acyl-carrier protein] + H2O (R10208, EC 4.2.1.59). Catalysed by UDP-3-O-[3-hydroxymyristoyl] N-acetylglucosamine deacetylase / 3-hydroxyacyl-[acyl-carrier-protein] dehydratase: KM029_15240.
  trans-2,3-Dehydroacyl-[acyl-carrier protein] <=> Acyl-[acyl-carrier protein]. Acyl-[acyl-carrier protein] + NAD+ <=> trans-2,3-Dehydroacyl-[acyl-carrier protein] + NADH + H+ (R01403, EC 1.3.1.9). Catalysed by enoyl-[acyl-carrier protein] reductase / trans-2-enoyl-CoA reductase (NAD+): KM029_09335; enoyl-[acyl-carrier protein] reductase II: KM029_01885.
  Hexadecanoyl-[acp] + Malonyl-[acyl-carrier protein] => 3-Oxostearoyl-[acp]. Hexadecanoyl-[acp] + Malonyl-[acyl-carrier protein] <=> 3-Oxostearoyl-[acp] + Acyl-carrier protein + CO2 (R07762, EC 2.3.1.179). Catalysed by 3-oxoacyl-[acyl-carrier-protein] synthase II: fabF.
  3-Oxostearoyl-[acp] <=> (3R)-3-Hydroxyoctadecanoyl-[acyl-carrier protein]. 3-Oxostearoyl-[acp] + NADPH + H+ <=> (3R)-3-Hydroxyoctadecanoyl-[acyl-carrier protein] + NADP+ (R07763, EC 1.1.1.100). Catalysed by 3-oxoacyl-[acyl-carrier protein] reductase: KM029_06600, KM029_07135, fabG, KM029_18345, KM029_25610.
  (2E)-Octadecenoyl-[acp] <=> Octadecanoyl-[acyl-carrier protein]. (2E)-Octadecenoyl-[acp] + NADH + H+ <=> Octadecanoyl-[acyl-carrier protein] + NAD+ (R07765, EC 1.3.1.9). Catalysed by enoyl-[acyl-carrier protein] reductase II: KM029_01885.
  Long-chain fatty acid => Long-chain acyl-CoA. ATP + Long-chain fatty acid + CoA <=> AMP + Diphosphate + Long-chain acyl-CoA (R00390, EC 6.2.1.3). Catalysed by long-chain-fatty-acid---CoA ligase: KM029_06300, KM029_07110, KM029_08840, KM029_11765, KM029_24450.

[Modules complete in this genome]
  beta-Oxidation, acyl-CoA synthesis (M00086)
  Fatty acid biosynthesis, initiation (M00082)
  Fatty acid biosynthesis, elongation (M00083)
